Organism: Tripterygium wilfordii
Source: MapMan bin assignment (PLAZA 5.0)

Genes assigned to this bin (1):
- TWI39G0493

MapMan bin: Photosynthesis > photophosphorylation > cytochrome b6/f complex > assembly > CCB cytochrome b6 maturation system (system IV) > assembly factor (CCB1)
Identifier: 1.1.2.9.1.1
Parent bin: Photosynthesis > photophosphorylation > cytochrome b6/f complex > assembly > CCB cytochrome b6 maturation system (system IV)
